One subsystem of EMBL GEMs Streptomyces griseoaurantiacus M045, a genome-scale metabolic model of Streptomyces griseoaurantiacus M045: 97 reactions and 66 genes.
The model file names no subsystems; reactions are grouped by the subsystem or pathway that their identifiers have in BiGG, VMH, KEGG or MetaCyc, so a group may be only a fragment of its pathway.

- 2',3'-Cyclic UMP + H2O => 3'-UMP + H+ in the periplasm. 2',3'-cyclic-nucleotide phosphodiesterase (UMP) (periplasm) (EC 3.1.4.16), encoded by WP_006143507.1.
- 3'-UMP + H2O => Phosphate + Uridine in the periplasm. 3'-nucleotidase (UMP) (periplasm) (EC 3.1.3.6), encoded by WP_006143507.1.
- 2',3'-Cyclic CMP + H2O => 3'-cmp + H+ in the periplasm. 2',3'-cyclic-nucleotide phosphodiesterase (CMP) (periplasm) (EC 3.1.4.16), encoded by WP_006143507.1.
- 3'-cmp + H2O => Cytidine + Phosphate in the periplasm. 3'-nucleotidase (CMP) (periplasm) (EC 3.1.3.6), encoded by WP_006143507.1.
- 2',3'-Cyclic AMP + H2O => 3'-AMP + H+ in the periplasm. 2',3'-cyclic-nucleotide phosphodiesterase (AMP) (periplasm) (EC 3.1.4.16), encoded by WP_006143507.1.
- 3'-AMP + H2O => Adenosine + Phosphate in the periplasm. 3'-nucleotidase (AMP) (periplasm) (EC 3.1.3.6), encoded by WP_006143507.1.
- 2',3'-Cyclic GMP + H2O => 3'-GMP + H+ in the periplasm. 2',3'-cyclic-nucleotide phosphodiesterase (GMP) (periplasm) (EC 3.1.4.16), encoded by WP_006143507.1.
- 3'-GMP + H2O => Guanosine + Phosphate in the periplasm. 3'-nucleotidase (GMP) (periplasm) (EC 3.1.3.6), encoded by WP_006143507.1.
- AMP + ATP <=> 2 ADP in the cytosol. Adenylate kinase (EC 2.7.4.3), encoded by WP_006140895.1.
- AMP + GTP <=> ADP + GDP in the cytosol. Adentylate kinase (GTP) (EC 2.7.4.4), encoded by WP_006140895.1.
- ATP + H+ + H2O => ITP + Ammonium in the cytosol. ATP amine hydrolysis (spontaneous) (EC 3.5.4.18), spontaneous (no gene).
- AMP + ITP <=> ADP + IDP in the cytosol. Adentylate kinase (ITP), encoded by WP_006140895.1.
- H2O + ITP => H+ + IDP + Phosphate in the cytosol. Nucleoside-triphosphatase (ITP) (EC 3.6.1.5), encoded by rsgA [WP_006142295_1] or WP_006143324.1.
- H2O + ITP => H+ + IMP + Diphosphate in the cytosol. Nucleoside triphosphate pyrophosphorylase (itp) (EC 3.6.1.8), encoded by WP_006139433.1 or WP_006143799.1.
- Cytosine + H+ + H2O => Ammonium + Uracil in the cytosol. Cytosine deaminase (EC 3.5.4.1), encoded by WP_006140943.1 or tadA [WP_006141411_1].
- H+ + NADH + O2 + Uracil => NAD+ + Ureidoacrylate peracid in the cytosol. Pyrimidine oxygenase, encoded by (WP_006137241.1 and WP_040897416.1) or (WP_006141057.1 and WP_040897416.1).
- H2O + Ureidoacrylate peracid => Carbamate + H+ + Peroxyaminoacrylate in the cytosol. Peroxyureidoacrylate hydrolase (EC 3.5.1.110), encoded by OHB09_RS09535 [WP_006137645_1] or OHB09_RS30815 [WP_006140047_1].
- Carbamate + 2 H+ => CO2 + Ammonium in the cytosol. Carbamate deaminase (EC 4.2.1.104), spontaneous (no gene).
- NADH + Peroxyaminoacrylate => 3-Aminoacrylate + H2O + NAD+ in the cytosol. Peroxyaminoacrylate reductase, encoded by WP_006144154.1.
- 3-Aminoacrylate + H+ + H2O => Malonate semialdehyde + Ammonium in the cytosol. 3-aminoacrylate hydrolase (EC 3.5.1.-), encoded by WP_006137172.1.
- 5-Phospho-alpha-D-ribose 1-diphosphate + Uracil => Diphosphate + UMP in the cytosol. Uracil phosphoribosyltransferase (EC 2.4.2.9), encoded by upp [WP_006141414_1] or pyrR [WP_006141582_1].
- H2O + UMP => Phosphate + Uridine in the cytosol. 5'-nucleotidase (UMP) (EC 3.1.3.5), encoded by WP_006141973.1 or WP_006143507.1.
- ATP + Uridine => ADP + H+ + UMP in the cytosol. Uridine kinase  ATPUridine (EC 2.7.1.48), encoded by WP_006138308.1.
- ATP + UMP <=> ADP + UDP in the cytosol. UMP kinase (EC 2.7.4.4), encoded by cmk [WP_006141863_1] or pyrH [WP_040894664_1].
- GTP + Uridine => GDP + H+ + UMP in the cytosol. Uridine kinase (GTP:Uridine) (EC 2.7.1.48), encoded by WP_006138308.1.
- ATP + CMP <=> ADP + CDP in the cytosol. Cytidylate kinase (CMP) (EC 2.7.4.25), encoded by cmk [WP_006141863_1].
- ATP + CDP <=> ADP + CTP in the cytosol. Nucleoside-diphosphate kinase (ATP:CDP) (EC 2.7.4.6), encoded by WP_006137363.1.
- CTP + H2O => CDP + H+ + Phosphate in the cytosol. Nucleoside-triphosphatase (CTP) (EC 3.6.1.5), encoded by rsgA [WP_006142295_1] or WP_006143324.1.
- CDP + Reduced thioredoxin => DCDP + H2O + Oxidized thioredoxin in the cytosol. Ribonucleoside-diphosphate reductase (CDP) (EC 1.17.4.1), encoded by WP_006141217.1 or trxA [WP_006141304_1] or WP_006142587.1 or (WP_006142310.1 and WP_040896378.1).
- ATP + DCMP <=> ADP + DCDP in the cytosol. Cytidylate kinase (dCMP) (EC 2.7.4.25), encoded by cmk [WP_006141863_1].
- ATP + DCDP <=> ADP + DCTP in the cytosol. Nucleoside-diphosphate kinase (ATP:dCDP) (EC 2.7.4.6), encoded by WP_006137363.1.
- DCTP + H2O => DCMP + H+ + Diphosphate in the cytosol. Nucleoside triphosphate pyrophosphorylase (dctp) (EC 3.6.1.65), encoded by OHB09_RS21230 [WP_006138077_1] or WP_006143799.1.
- DCMP + H2O => Deoxycytidine + Phosphate in the cytosol. 5'-nucleotidase (dCMP) (EC 3.1.3.89), encoded by WP_006143507.1.
- Deoxycytidine + H+ + H2O => Deoxyuridine + Ammonium in the cytosol. Deoxycytidine deaminase (EC 3.5.4.5), no gene assigned.
- ATP + Deoxyuridine => ADP + DUMP + H+ in the cytosol. Deoxyuridine kinase (ATP:Deoxyuridine) (EC 2.7.1.21), encoded by WP_006142640.1.
- DUMP + H2O => Deoxyuridine + Phosphate in the cytosol. 5'-nucleotidase (dUMP) (EC 3.1.3.89), encoded by WP_006141973.1 or WP_006143507.1.
- DUMP + 5,10-Methylenetetrahydrofolate => 7,8-Dihydrofolate + DTMP in the cytosol. Thymidylate synthase (EC 2.1.1.45), encoded by WP_006141911.1 or OHB09_RS03325 [WP_006144526_1].
- ATP + DTMP <=> ADP + DTDP in the cytosol. DTMP kinase (EC 2.7.4.9), encoded by WP_040896156.1.
- ATP + DTDP <=> ADP + DTTP in the cytosol. Nucleoside-diphosphate kinase (ATP:dTDP) (EC 2.7.4.6), encoded by WP_006137363.1.
- DTTP + H2O => DTMP + H+ + Diphosphate in the cytosol. Nucleoside triphosphate pyrophosphorylase (dttp) (EC 3.6.1.19), encoded by WP_006143799.1.
- DTMP + H2O => Phosphate + Thymidine in the cytosol. 5'-nucleotidase (dTMP) (EC 3.1.3.89), encoded by WP_006141973.1 or WP_006143507.1.
- ATP + Thymidine => ADP + DTMP + H+ in the cytosol. Thymidine kinase (ATP:thymidine) (EC 2.7.1.21), encoded by WP_006142640.1.
- Phosphate + Thymidine <=> 2-Deoxy-D-ribose 1-phosphate + Thymine in the cytosol. Thymidine phosphorylase (EC 2.4.2.4), encoded by OHB09_RS20425 [WP_040894158_1].
- Deoxyadenosine + Phosphate <=> 2-Deoxy-D-ribose 1-phosphate + Adenine in the cytosol. Purine-nucleoside phosphorylase (Deoxyadenosine) (EC 2.4.2.1), encoded by OHB09_RS20580 [WP_006138469_1].
- Deoxyguanosine + Phosphate <=> 2-Deoxy-D-ribose 1-phosphate + Guanine in the cytosol. Purine-nucleoside phosphorylase (Deoxyguanosine) (EC 2.4.2.4), encoded by OHB09_RS20580 [WP_006138469_1].
- Deoxyinosine + Phosphate <=> 2-Deoxy-D-ribose 1-phosphate + Hypoxanthine in the cytosol. Purine-nucleoside phosphorylase (Deoxyinosine) (EC 2.4.2.4), encoded by OHB09_RS20580 [WP_006138469_1].
- H2O + Hypoxanthine + NAD+ => H+ + NADH + Xanthine in the cytosol. Hypoxanthine dehydrogenase (EC 1.17.1.4), encoded by WP_006143312.1 or WP_006143313.1 or WP_006144404.1 or (WP_006143313.1 and WP_006143314.1 and WP_006144403.1).
- Phosphate + Xanthosine <=> Alpha-D-Ribose 1-phosphate + Xanthine in the cytosol. Purine-nucleoside phosphorylase (Xanthosine) (EC 2.4.2.1), encoded by OHB09_RS20580 [WP_006138469_1].
- Adenosine + Phosphate <=> Adenine + Alpha-D-Ribose 1-phosphate in the cytosol. Purine-nucleoside phosphorylase (Adenosine) (EC 2.4.2.1), encoded by OHB09_RS20580 [WP_006138469_1].
- Adenine + H+ + H2O => Hypoxanthine + Ammonium in the cytosol. Adenine deaminase (EC 3.5.4.2), encoded by WP_006140937.1.
- Hypoxanthine + 5-Phospho-alpha-D-ribose 1-diphosphate => IMP + Diphosphate in the cytosol. Hypoxanthine phosphoribosyltransferase (Hypoxanthine) (EC 2.4.2.8), encoded by hpt [WP_030378606_1].
- Inosine + Phosphate <=> Hypoxanthine + Alpha-D-Ribose 1-phosphate in the cytosol. Purine-nucleoside phosphorylase (Inosine) (EC 2.4.2.15), encoded by OHB09_RS20580 [WP_006138469_1].
- Guanosine + Phosphate <=> Guanine + Alpha-D-Ribose 1-phosphate in the cytosol. Purine-nucleoside phosphorylase (Guanosine) (EC 2.4.2.15), encoded by OHB09_RS20580 [WP_006138469_1].
- Adenine + 5-Phospho-alpha-D-ribose 1-diphosphate => AMP + Diphosphate in the cytosol. Adenine phosphoribosyltransferase (EC 2.4.2.8), encoded by OHB09_RS05670 [WP_006141613_1].
- H2O + NAD+ + Xanthine => H+ + NADH + Urate in the cytosol. Xanthine dehydrogenase (EC 1.17.1.4), encoded by WP_006140469.1 or WP_006143312.1 or WP_006143313.1 or WP_006144404.1 or (WP_006143313.1 and WP_006143314.1 and WP_006144403.1).
- 5-Phospho-alpha-D-ribose 1-diphosphate + Xanthine => Diphosphate + Xanthosine 5'-phosphate in the cytosol. Xanthine phosphoribosyltransferase (EC 2.4.2.8), no gene assigned.
- H2O + Xanthosine 5'-phosphate => Phosphate + Xanthosine in the cytosol. 5'-nucleotidase (XMP) (EC 3.1.3.5), encoded by WP_006143507.1.
- ATP + DUMP <=> ADP + DUDP in the cytosol. Uridylate kinase (dUMP) (EC 2.7.4.9), encoded by cmk [WP_006141863_1].
- ATP + DUDP <=> ADP + DUTP in the cytosol. Nucleoside-diphosphate kinase (ATP:dUDP) (EC 2.7.4.6), encoded by WP_006137363.1.
- DUTP + H2O => DUMP + H+ + Diphosphate in the cytosol. DUTP diphosphatase (EC 3.6.1.23), encoded by dut [WP_006142656_1].
- CTP + H2O => CMP + H+ + Diphosphate in the cytosol. Nucleoside triphosphate pyrophosphorylase (ctp) (EC 3.6.1.8), encoded by OHB09_RS21230 [WP_006138077_1] or WP_006143799.1.
- 2 GTP => 2 Diphosphate + Cyclic diguanosine monophosphate in the cytosol. Diguanylate cyclase, encoded by WP_006137813.1 or WP_006138444.1 or OHB09_RS14860 [WP_006139066_1] or OHB09_RS15155 [WP_006139142_1] or WP_006139317.1 or OHB09_RS29965 [WP_006139319_1] or OHB09_RS28915 [WP_006141187_1] or OHB09_RS03990 [WP_006144336_1] or OHB09_RS20655 [WP_040893964_1].
- GTP + 2 H2O => GMP + 2 H+ + 2 Phosphate in the cytosol. GTP diphosphohydrolase (EC 3.6.1.5), encoded by WP_040896003.1.
- ATP + GMP <=> ADP + GDP in the cytosol. Guanylate kinase (GMP:ATP) (EC 2.7.4.8), encoded by gmk [WP_050811244_1].
- GMP + H2O => Guanosine + Phosphate in the cytosol. 5'-nucleotidase (GMP) (EC 3.1.3.5), encoded by WP_006143507.1.
- GTP + H+ + H2O => Ammonium + XTP in the cytosol. GTP amine hydrolysis (spontaneous), spontaneous (no gene).
- H2O + XTP => H+ + Diphosphate + Xanthosine 5'-phosphate in the cytosol. Nucleoside triphosphate pyrophosphorylase (xtp) (EC 3.6.1.66), encoded by WP_006139433.1.
- H2O + 5-Phosphoguanylyl(3->5)guanosine => 2 GMP + H+ in the cytosol. Linear diguanylate phosphodiesterase, no gene assigned.
- ATP + GDP <=> ADP + GTP in the cytosol. Nucleoside-diphosphate kinase (ATP:GDP) (EC 2.7.4.6), encoded by WP_006137363.1.
- ATP + UDP <=> ADP + UTP in the cytosol. Nucleoside-diphosphate kinase (ATP:UDP) (EC 2.7.4.6), encoded by WP_006137363.1.
- H2O + UTP => H+ + Diphosphate + UMP in the cytosol. Nucleoside triphosphate pyrophosphorylase (utp) (EC 3.6.1.8), encoded by WP_006143799.1.
- ATP + H+ + Nicotinate D-ribonucleotide <=> Deamino-NAD+ + Diphosphate in the cytosol. Nicotinate-nucleotide adenylyltransferase (EC 2.7.7.18), encoded by nadD [WP_006137416_1].
- CMP + H2O => Cytidine + Phosphate in the cytosol. 5'-nucleotidase (CMP) (EC 3.1.3.91), encoded by WP_006143507.1.
- Cytidine + H+ + H2O => Ammonium + Uridine in the cytosol. Cytidine deaminase (EC 3.5.4.5), encoded by OHB09_RS20430 [WP_006138423_1].
- ATP + Cytidine => ADP + CMP + H+ in the cytosol. ATP:cytidine 5'-phosphotransferase (EC 2.7.1.48), encoded by WP_006138308.1.
- Cytidine + GTP => CMP + GDP + H+ in the cytosol. Cytidine kinase (GTP) (EC 2.7.1.48), encoded by WP_006138308.1.
- AMP + H2O => Adenosine + Phosphate in the cytosol. 5'-nucleotidase (AMP) (EC 3.1.3.5), encoded by WP_006143507.1.
- Adenosine + H+ + H2O => Inosine + Ammonium in the cytosol. Adenosine deaminase (EC 3.5.4.4), encoded by OHB09_RS20470 [WP_006138435_1] or WP_006139525.1 or WP_006140937.1.
- Adenosine + ATP => ADP + AMP + H+ in the cytosol. Adenosine kinase (EC 2.7.1.74), encoded by WP_006140895.1 or WP_006143662.1.
- GTP + H2O => GDP + H+ + Phosphate in the cytosol. Nucleoside-triphosphatase (GTP) (EC 3.6.5.6), encoded by rsgA [WP_006142295_1] or WP_006143324.1.
- GTP + H2O => GMP + H+ + Diphosphate in the cytosol. Nucleoside triphosphate pyrophosphorylase (gtp) (EC 3.6.1.8), encoded by WP_006139080.1 or WP_006143035.1 or WP_006143799.1 or WP_040896670.1.
- ATP + H2O => AMP + H+ + Diphosphate in the cytosol. Nucleoside triphosphate pyrophosphorylase (atp) (EC 3.6.1.8), encoded by WP_006143799.1.
- GTP + H2O => Guanosine + Inorganic triphosphate in the cytosol. Nucleoside triphosphate tripolyhydrolase, encoded by WP_006137548.1.
- ADP + Reduced thioredoxin => DADP + H2O + Oxidized thioredoxin in the cytosol. Ribonucleoside-diphosphate reductase (ADP) (EC 1.17.4.1), encoded by WP_006141217.1 or trxA [WP_006141304_1] or WP_006142587.1 or (WP_006142310.1 and WP_040896378.1).
- ATP + DAMP <=> ADP + DADP in the cytosol. Deoxyadenylate kinase (EC 2.7.4.3), encoded by WP_006140895.1 or WP_040895887.1.
- ATP + DADP <=> ADP + DATP in the cytosol. Nucleoside-diphosphate kinase (ATP:dADP) (EC 2.7.4.6), encoded by WP_006137363.1.
- DATP + H2O => DAMP + H+ + Diphosphate in the cytosol. Nucleoside triphosphate pyrophosphorylase (datp) (EC 3.6.1.19), encoded by WP_006143799.1 or WP_006144497.1.
- DAMP + H2O => Deoxyadenosine + Phosphate in the cytosol. 5'-nucleotidase (dAMP) (EC 3.1.3.89), encoded by WP_006143507.1.
- Deoxyadenosine + H+ + H2O => Deoxyinosine + Ammonium in the cytosol. Deoxyadenosine deaminase (EC 3.5.4.4), encoded by WP_006139525.1 or WP_006140937.1.
- GDP + Reduced thioredoxin => DGDP + H2O + Oxidized thioredoxin in the cytosol. Ribonucleoside-diphosphate reductase (GDP) (EC 1.17.4.1), encoded by WP_006141217.1 or trxA [WP_006141304_1] or WP_006142587.1 or (WP_006142310.1 and WP_040896378.1).
- ATP + DGMP <=> ADP + DGDP in the cytosol. Deoxyguanylate kinase (dGMP:ATP) (EC 2.7.4.8), encoded by gmk [WP_050811244_1].
- ATP + DGDP <=> ADP + DGTP in the cytosol. Nucleoside-diphosphate kinase (ATP:dGDP) (EC 2.7.4.6), encoded by WP_006137363.1.
- DGTP + H2O => DGMP + H+ + Diphosphate in the cytosol. Nucleoside triphosphate pyrophosphorylase (dgtp) (EC 3.6.1.19), encoded by WP_006139080.1 or WP_006143035.1 or WP_006143799.1 or WP_040896670.1.
- DGMP + H2O => Deoxyguanosine + Phosphate in the cytosol. 5'-nucleotidase (dGMP) (EC 3.1.3.89), encoded by WP_006143507.1.
- DGTP + H2O => Deoxyguanosine + Inorganic triphosphate in the cytosol. Nucleoside triphosphate tripolyhydrolase (EC 3.1.5.1), encoded by WP_006137548.1.
- Reduced thioredoxin + UDP => DUDP + H2O + Oxidized thioredoxin in the cytosol. Ribonucleoside-diphosphate reductase (UDP) (EC 1.17.4.1), encoded by WP_006141217.1 or trxA [WP_006141304_1] or WP_006142587.1 or (WP_006142310.1 and WP_040896378.1).
- ATP + Flavodoxin (reduced) - obsolete => DATP + H2O + Flavodoxin (oxidized) - obsolete in the cytosol. Ribonucleoside-triphosphate reductase (ATP) (flavodoxin), no gene assigned.

Subsystem: Nucleotide Salvage Pathway